# Carotenoid biosynthesis - Neopusillimonas aestuarii
KEGG pathway pud00906
Organism: Neopusillimonas aestuarii (Prokaryotes > Bacteria > Betaproteobacteria > Neopusillimonas)
Projected from a reference pathway through KEGG orthologs, so not all of it need apply to this organism.
Only part of this genome's gene assignments is listed here.
Class: Metabolism > Metabolism of terpenoids and polyketides

Reactions:
- Geranylgeranyl diphosphate => Prephytoene diphosphate. 2 Geranylgeranyl diphosphate <=> Diphosphate + Prephytoene diphosphate (R02065, EC 2.5.1.32). Catalysed by 15-cis-phytoene synthase: hpnD (G9Q38_12715).
- Prephytoene diphosphate => 15-cis-Phytoene. Prephytoene diphosphate <=> Diphosphate + 15-cis-Phytoene (R04218, EC 2.5.1.32). Catalysed by 15-cis-phytoene synthase: hpnD.
- Prephytoene diphosphate => 15-cis-Phytoene. Prephytoene diphosphate <=> all-trans-Phytoene + Diphosphate (R07270, EC 2.5.1.32). Catalysed by 15-cis-phytoene synthase: hpnD.
